# Biotin metabolism - Macrotis lagotis (bilby)
KEGG pathway mlao00780
Organism: Macrotis lagotis (bilby) (Eukaryotes > Animals > Mammals > other Metatheria)
Derived from the reference map by orthology, which does not show that the pathway is active here.
Only part of this genome's gene assignments is listed here.
Class: Metabolism > Metabolism of cofactors and vitamins

[Reactions]
- Malonyl-[acp] methyl ester => 3-Ketoglutaryl-[acp] methyl ester. Malonyl-[acp] methyl ester + Malonyl-[acyl-carrier protein] <=> 3-Ketoglutaryl-[acp] methyl ester + CO2 + Acyl-carrier protein (R10115, EC 2.3.1.179). Catalysed by 3-oxoacyl-[acyl-carrier-protein] synthase II: OXSM (141494467).
- Glutaryl-[acp] methyl ester => 3-Ketopimeloyl-[acp] methyl ester. Glutaryl-[acp] methyl ester + Malonyl-[acyl-carrier protein] <=> 3-Ketopimeloyl-[acp] methyl ester + CO2 + Acyl-carrier protein (R10119, EC 2.3.1.179). Catalysed by 3-oxoacyl-[acyl-carrier-protein] synthase II: OXSM.
- Biotin => Biotinyl-5'-AMP. ATP + Biotin <=> Diphosphate + Biotinyl-5'-AMP (R01074, EC 6.3.4.10, 6.3.4.11, 6.3.4.15, 6.3.4.9). Catalysed by biotin---protein ligase: HLCS (141506824).
- Biotinyl-5'-AMP => Holo-[carboxylase]. Biotinyl-5'-AMP + Apo-[carboxylase] <=> AMP + Holo-[carboxylase] (R05145, EC 6.3.4.10, 6.3.4.11, 6.3.4.15, 6.3.4.9). Catalysed by biotin---protein ligase: HLCS.
- Biocytin => L-Lysine + Biotin. Biocytin + H2O <=> Biotin + L-Lysine (R01077, EC 3.5.1.12). Catalysed by biotinidase: BTD (141494505).
